Pathway: alpha-Linolenic acid metabolism - Mycobacteroides salmoniphilum
KEGG pathway msal00592
Organism: Mycobacteroides salmoniphilum (Prokaryotes > Bacteria > Actinomycetota > Mycobacteroides)
Projected from a reference pathway through KEGG orthologs, so not all of it need apply to this organism.
Class: Metabolism > Lipid metabolism

## Reactions
  OPC8-CoA => trans-2-Enoyl-OPC8-CoA. OPC8-CoA + FAD <=> trans-2-Enoyl-OPC8-CoA + FADH2 (R07888, EC 1.3.3.6). Catalysed by acyl-CoA oxidase: acrC_6 (DSM43276_03385).
  3-Oxo-OPC8-CoA => OPC6-CoA. OPC6-CoA + Acetyl-CoA <=> CoA + 3-Oxo-OPC8-CoA (R07891, EC 2.3.1.16). Catalysed by acetyl-CoA acyltransferase: pcaF_1 (DSM43276_00330), pcaF_2 (DSM43276_00518), fadA_1 (DSM43276_00530), fadI_1 (DSM43276_00844), paaJ (DSM43276_01624), fadA_4 (DSM43276_03276).
  OPC6-CoA => trans-2-Enoyl-OPC6-CoA. OPC6-CoA + FAD <=> trans-2-Enoyl-OPC6-CoA + FADH2 (R07892, EC 1.3.3.6). Catalysed by acyl-CoA oxidase: acrC_6.
  3-Oxo-OPC6-CoA => OPC4-CoA. OPC4-CoA + Acetyl-CoA <=> CoA + 3-Oxo-OPC6-CoA (R07895, EC 2.3.1.16). Catalysed by acetyl-CoA acyltransferase: pcaF_1, pcaF_2, fadA_1, fadI_1, paaJ, fadA_4.
  OPC4-CoA => trans-2-Enoyl-OPC4-CoA. OPC4-CoA + FAD <=> trans-2-Enoyl-OPC4-CoA + FADH2 (R07896, EC 1.3.3.6). Catalysed by acyl-CoA oxidase: acrC_6.
  3-Oxo-OPC4-CoA => (+)-7-Isojasmonic acid CoA. (+)-7-Isojasmonic acid CoA + Acetyl-CoA <=> CoA + 3-Oxo-OPC4-CoA (R07899, EC 2.3.1.16). Catalysed by acetyl-CoA acyltransferase: pcaF_1, pcaF_2, fadA_1, fadI_1, paaJ, fadA_4.
